One subsystem of EMBL GEMs Microbacterium resistens NBRC 103078, a genome-scale metabolic model of Microbacterium resistens NBRC 103078: 18 reactions and 32 genes.
The model file names no subsystems; reactions are grouped by the subsystem or pathway that their identifiers have in BiGG, VMH, KEGG or MetaCyc, so a group may be only a fragment of its pathway.

reaction | equation | compartment | EC | gene rule | PMID
Alcohol dehydrogenase (ethanol, NADP) | Ethanol + NADP+ ⇌ Acetaldehyde + H+ + NADPH | cytosol | 1.1.1.1, 1.1.1.184, 1.1.1.2 | WP_067248995.1 | -
Enolase | D-Glycerate 2-phosphate ⇌ H2O + Phosphoenolpyruvate | cytosol | 4.2.1.11 | WP_067245142.1 | -
Pyruvate kinase | ADP + H+ + Phosphoenolpyruvate → ATP + Pyruvate | cytosol | 2.7.1.40 | WP_067243146.1 or pyk | -
Fructose-bisphosphate aldolase | D-Fructose 1,6-bisphosphate ⇌ Dihydroxyacetone phosphate + Glyceraldehyde 3-phosphate | cytosol | 4.1.2.13 | WP_067242617.1 or WP_067245871.1 or WP_067247515.1 or WP_067250781.1 | -
Triose-phosphate isomerase | Dihydroxyacetone phosphate ⇌ Glyceraldehyde 3-phosphate | cytosol | 5.3.1.1 | WP_067244746.1 or WP_067244748.1 | -
Glyceraldehyde-3-phosphate dehydrogenase | Glyceraldehyde 3-phosphate + NAD+ + Phosphate ⇌ 3-Phospho-D-glyceroyl phosphate + H+ + NADH | cytosol | 1.2.1.59 | gap or WP_084344674.1 | -
Phosphoglycerate kinase | 3-Phospho-D-glycerate + ATP ⇌ 3-Phospho-D-glyceroyl phosphate + ADP | cytosol | 2.7.2.3 | WP_067244746.1 | -
Fructose-bisphosphatase | D-Fructose 1,6-bisphosphate + H2O → D-Fructose 6-phosphate + Phosphate | cytosol | 3.1.3.11 | K8F61_RS06730 or glpX | -
Glucose-6-phosphate isomerase | D-Glucose 6-phosphate ⇌ D-Fructose 6-phosphate | cytosol | 5.3.1.9 | K8F61_RS03680 | -
Glycine-cleavage complex | NAD+ + Dihydrolipolprotein → H+ + NADH + Lipoylprotein | cytosol | 1.8.1.4 | WP_067243184.1 or (WP_067246143.1 and WP_067250291.1) | -
Hexokinase (D-glucose:ATP) | ATP + D-Glucose → ADP + D-Glucose 6-phosphate + H+ | cytosol | 2.7.1.2 | WP_067243895.1 or WP_067244020.1 or WP_067248771.1 or WP_084344516.1 or WP_084344703.1 | -
PEPCK re | GTP + Oxaloacetate → CO2 + GDP + Phosphoenolpyruvate | cytosol | 4.1.1.32 | WP_067247801.1 | -
Phosphoglycerate mutase | D-Glycerate 2-phosphate ⇌ 3-Phospho-D-glycerate | cytosol | 5.4.2.12 | WP_067243261.1 or K8F61_RS06925 or WP_067246478.1 or K8F61_RS18810 | -
1,4-alpha-glucan branching enzyme (glycogen -> bglycogen) | Glycogen → Branching glycogen | cytosol | 2.4.1.18 | WP_067243230.1 | -
Glycogen debranching enzyme (bglycogen -> glycogen) | Branching glycogen → Glycogen | cytosol | 2.4.1.18 | WP_084344330.1 | -
Glycogen phosphorylase | Glycogen + Phosphate → D-Glucose 1-phosphate | cytosol | - | WP_067243230.1 | -
Glucose-1-phosphate adenylyltransferase | ATP + D-Glucose 1-phosphate + H+ → ADPglucose + Diphosphate | cytosol | 2.7.7.27 | K8F61_RS03830 or galU | -
Glycogen synthase (ADPGlc) | ADPglucose → ADP + Glycogen + H+ | cytosol | 2.4.1.21 | - | -

Subsystem: Glycolysis / Gluconeogenesis